One subsystem of phaeogem Aureococcus anophagefferens, a genome-scale metabolic model of Aureococcus anophagefferens: 3 reactions and 5 genes.

- D-glucopyranose 6-phosphate => 1D-myo-inositol 3-monophosphate in the cytosol. 1D-myo-inositol-3-phosphate lyase (isomerizing), encoded by EGB06969.
- D-myo-inositol (3,4,6)-trisphosphate + ATP => D-myo-inositol (1,3,4,6)-tetrakisphosphate + ADP + H+ in the cytosol. RXN-10984, encoded by EGB02217 and EGB02922.
- ATP + D-myo-inositol 1,3,4,5,6-pentakisphosphate => ADP + phytate + H+ in the cytosol. ATP:1D-myo-inositol 1,3,4,5,6-pentakisphosphate 2-phosphotransferase, encoded by (EGB05738) or (EGB12201).

Subsystem: 1D-myo-inositol hexakisphosphate biosynthesis IV (Dictyostelium)